L-arabinose degradation via L-ribulose in Catellatospora coxensis

Class: Carbohydrate degradation. Proteins placed by automatic annotation (unreviewed entries).

Sub-pathway: D-xylulose 5-phosphate from L-arabinose (bacterial route)
Step 1 of 3: L-arabinose isomerase (EC 5.3.1.4). Genes: araA (Cco03nite_15830, A0A8J3KLP1)
  beta-L-arabinopyranose = L-ribulose [RHEA:14821]
Step 2 of 3: ribulokinase (EC 2.7.1.16). Genes: araB (Cco03nite_15890, A0A8J3KTN4)
  L-ribulose + ATP = L-ribulose 5-phosphate + ADP + H(+) [RHEA:22072]
